Monoterpene biosynthesis

Organism: Eucalyptus grandis
Source: Plant Reactome R-EGR-1119274; GO: monoterpene biosynthetic process (GO:0043693)

Inferred computationally, by protein orthology, from the curated rice pathway; names of forms and residue numbers follow that pathway's proteins.

Parent pathway: Secondary metabolism

Steps:

1. (-)-(4S)-limonene synthase (plastid)
GPP => (-)-limonene + PPi
Compartment: plastid stroma
Catalysed by: LOC104441933, (4S)-limonene synthase activity (EC 4.2.3.16)
Where:
  GPP = geranyl diphosphate
  (-)-limonene = (4S)-limonene

Genes (1): LOC104441933